GDP-L-fucose biosynthesis via de novo pathway in Trema andersonii

Class: Nucleotide-sugar biosynthesis. Proteins placed by automatic annotation (unreviewed entries).

Sub-pathway: GDP-L-fucose from GDP-alpha-D-mannose
Step 2 of 2: GDP-L-fucose synthase (EC 1.1.1.271). Genes: PanWU01x14_080590 (A0A2P5DAU2)
  GDP-beta-L-fucose + NADP(+) = GDP-4-dehydro-alpha-D-rhamnose + NADPH + H(+) [RHEA:18885]
